PI4K2B: predicted functional interactions
Reactome functional interaction network. Organism: Homo sapiens.

- PI4K2B has a predicted functional interaction (classifier score) with PI4KA (0.92).